Cellular respiration > oxidative phosphorylation > cytochrome c oxidase complex > accessory assembly components > component COX16
Oryza alta, MapMan bin assignment (PLAZA 5.0)

Identifier: 2.4.5.2.4
Parent bin: Cellular respiration > oxidative phosphorylation > cytochrome c oxidase complex > accessory assembly components

Genes assigned to this bin (4):
- GWHGAZTO023478
- GWHGAZTO001901
- GWHGAZTO070225
- GWHGAZTO070219
